Organism: Pectobacterium parmentieri SCC3193, genome GCF_000260925.1 (Gammaproteobacteria); 11 of 21 orthologous groups of one pathway present.

- SUI1, Translation initiation factor 1 (eIF-1/SUI1) (COG0023): W5S_RS12680 (WP_014700265.1, 109 aa)
- TufA, Translation elongation factor EF-Tu, a GTPase (COG0050): W5S_RS01075 (WP_005969581.1, 394 aa)
- Pth, Peptidyl-tRNA hydrolase (COG0193; EC 3.1.1.29): W5S_RS11630 (WP_014700056.1, 195 aa)
- PrfA, Protein chain release factor RF1 (COG0216): W5S_RS11600 (WP_014700051.1, 360 aa)
- Efp, Translation elongation factor P (EF-P)/translation initiation factor 5A (eIF-5A) (COG0231): W5S_RS09085 (WP_005967274.1, 190 aa), W5S_RS19880 (WP_014701587.1, 188 aa)
- Tsf, Translation elongation factor EF-Ts (COG0264): W5S_RS16305 (WP_014700911.1, 283 aa)
- InfC, Translation initiation factor IF-3 (COG0290): W5S_RS23975 (WP_071822858.1, 181 aa)
- FusA, Translation elongation factor EF-G, a GTPase (COG0480): W5S_RS20215 (WP_014701622.1, 704 aa)
- InfB, Translation initiation factor IF-2, a GTPase (COG0532): W5S_RS03495 (WP_012822542.1, 900 aa)
- PrfB, Protein chain release factor PrfB (COG1186): W5S_RS03785 (WP_099092841.1, 365 aa), W5S_RS18115 (WP_014701247.1, 207 aa)
- PrfC, Peptide chain release factor RF-3 (COG4108): W5S_RS02820 (WP_012822315.1, 529 aa)
Not found in this genome: InfA (COG0361), SUI2 (COG1093), GCD2 (COG1184), eRF1 (COG1503), GCD7 (COG1601), TIF6 (COG1976), EFB1 (COG2092), SelB (COG3276), TEF1 (COG5256), GCD11 (COG5257)

Pathway or system: Translation factors.
